Pathway: Protein export - Acetobacter persici
KEGG pathway aper03060
Organism: Acetobacter persici (Prokaryotes > Bacteria > Alphaproteobacteria > Acetobacter)
Genes are placed on KEGG's reference pathway by orthology. The organism may not use every step.
Class: Genetic Information Processing > Folding, sorting and degradation

The protein export is the active transport of proteins from the cytoplasm to the exterior of the cell, or to the periplasmic compartment in Gram-negative bacteria. The sec dependent pathway is the general protein export system that transports newly synthesized proteins into or across the cell membrane. The translocation channel is formed from a conserved trimeric membrane protein complex, called the Sec61/SecY complex. The twin-arginine translocation (Tat) pathway is another protein transport system that transports folded proteins in bacteria, archaea, and chloroplasts. Many Tat systems comprise three functionally different membrane proteins, TatA, TatB, and TatC, but TatA and TatE seem to have overlapping functions, with TatA having by far the more important role.

Genes
- A0U91_03500: preprotein translocase subunit SecY [K03076]
- A0U91_08080: preprotein translocase subunit SecE [K03073]
- A0U91_01995: preprotein translocase subunit SecG [K03075]
- A0U91_02890: preprotein translocase subunit SecD [K03072]
- A0U91_02895: preprotein translocase subunit SecF [K03074]
- A0U91_12865: preprotein translocase subunit YajC [K03210]
- A0U91_04870: membrane protein insertase YidC [K03217]
- A0U91_08945: preprotein translocase subunit SecA [K03070; EC 7.4.2.8]
- A0U91_04075: protein-export chaperone SecB [K03071]
- A0U91_05575: preprotein translocase subunit SecB [K03071]
- A0U91_13340: signal recognition particle protein [K03106; EC 3.6.5.4]
- A0U91_15065: hypothetical protein [K03106; EC 3.6.5.4]
- ffs (A0U91_08710): signal recognition particle sRNA small type [K01983]
- A0U91_07325: signal recognition particle-docking protein FtsY [K03110]
- A0U91_04425: preprotein translocase subunit TatA [K03116]
- A0U91_11695: hypothetical protein [K03117]
- A0U91_11705: preprotein translocase subunit TatC [K03118]
- A0U91_04965: S26 family signal peptidase [K03100; EC 3.4.21.89]
- A0U91_04395: signal peptidase II [K03101; EC 3.4.23.36]
